One subsystem of EMBL GEMs Nocardia pneumoniae NBRC 100136, a genome-scale metabolic model of Nocardia pneumoniae NBRC 100136: 5 reactions and 5 genes.
The model file names no subsystems; reactions are grouped by the subsystem or pathway that their identifiers have in BiGG, VMH, KEGG or MetaCyc, so a group may be only a fragment of its pathway.

1. Acetyl CoA C acyltransferase  decanoyl CoA, EC 2.3.1.16
   Acetyl-CoA + Decanoyl CoA <=> 3-Oxododecanoyl-CoA + CoA  (cytosol)
   Genes: WP_040782547.1

2. Acetyl CoA C acyltransferase  dodecanoyl CoA
   Acetyl-CoA + Dodecanoyl CoA n C120CoA <=> 3-Oxotetradecanoyl-CoA + CoA  (cytosol)
   Genes: WP_040782547.1

3. Acyl CoA dehydrogenase  2 methylbutnoyl CoA, EC 1.3.99.2
   O2 + 2 2-Methylbutanoyl-CoA => 2 H2O + 2 Trans-2-Methylbut-2-enoyl-CoA  (cytosol)
   Genes: WP_040774228.1 or WP_051023422.1

4. Acyl CoA dehydrogenase  decanoyl CoA, EC 1.1.1, 1.3.99.3
   NAD+ + Decanoyl CoA <=> Trans-Dec-2-enoyl-CoA + H+ + NADH  (cytosol)
   Genes: WP_040774869.1 or WP_040778816.1

5. Acyl CoA dehydrogenase  dodecanoyl CoA
   NAD+ + Dodecanoyl CoA n C120CoA <=> H+ + NADH + Trans Dodec 2 enoyl CoA  (cytosol)
   Genes: WP_040774869.1 or WP_040778816.1

Genes: WP_040782547.1, WP_040774228.1, WP_051023422.1, WP_040774869.1, WP_040778816.1

Subsystem: Lipids